# Ascorbate and aldarate metabolism - Bactrocera dorsalis (oriental fruit fly)
KEGG pathway bdr00053
Organism: Bactrocera dorsalis (oriental fruit fly) (Eukaryotes > Animals > Insects > Diptera)
The steps and any description are KEGG's general ones. This genome's genes are matched to them by orthology.
Class: Metabolism > Carbohydrate metabolism

## Ascorbate biosynthesis, animals, glucose-1P => ascorbate (module M00129, partly present)
Step 1: D-Glucose 1-phosphate => UDP-glucose. UTP + D-Glucose 1-phosphate <=> Diphosphate + UDP-glucose (R00289, EC 2.7.7.9). Catalysed by UTP--glucose-1-phosphate uridylyltransferase: UGP (105225051).
Step 2: UDP-glucose => UDP-glucuronate. UDP-glucose + H2O + 2 NAD+ <=> UDP-glucuronate + 2 NADH + 2 H+ (R00286, EC 1.1.1.22). Catalysed by UDPglucose 6-dehydrogenase: sgl (105233418).
Step 3: UDP-glucuronate <=> beta-D-Glucuronoside. UDP-glucuronate + ROH <=> UDP + beta-D-Glucuronoside (R01383, EC 2.4.1.17). Catalysed by glucuronosyltransferase: 105231227, 105232213, Ugt316A1 (105223455), 105231955, 105234036, 105226110, 105230804, 105230828, 125777062, 125777457, 105231237, 105231257, 115065792, 125777458, 125777460, 115066621, 125777462, 125777872, 125777873, 115066658, 105224660, 125777874, 125777875, 125777876, 105229550, 125778383, Ugt317A1 (105230659), 105230805.
Step 4: beta-D-Glucuronoside => D-Glucuronate. H2O + beta-D-Glucuronoside <=> D-Glucuronate + Alcohol (R01478, EC 3.2.1.31). Catalysed by beta-glucuronidase: 105223262, 105223785.
Step 5: D-Glucuronate <=> L-Gulonate. L-Gulonate + NADP+ <=> D-Glucuronate + NADPH + H+ (R01481, EC 1.1.1.2). Catalysed by alcohol dehydrogenase (NADP+): 105224584, 105224585, 105224588.
Step 6: L-Gulonate <=> L-Gulono-1,4-lactone. Reaction R02933. No gene is listed for this step.
Step 7: L-Gulono-1,4-lactone => Ascorbate. Reaction R03184 then R00647 or R10053. No gene is listed for this step.

## Further reactions
- myo-Inositol => D-Glucuronate. myo-Inositol + Oxygen <=> D-Glucuronate + H2O (R01184, EC 1.13.99.1). Catalysed by inositol oxygenase: 105226135.
- UDP-glucuronate => D-Glucuronate. UDP-glucuronate + H2O <=> UDP + D-Glucuronate (R08615, EC 2.4.1.17). Catalysed by glucuronosyltransferase: 105231227, 105232213, Ugt316A1, 105231955, 105234036, 105226110, 105230804, 105230828, 125777062, 125777457, 105231237, 105231257, 115065792, 125777458, 125777460, 115066621, 125777462, 125777872, 125777873, 115066658, 105224660, 125777874, 125777875, 125777876, 105229550, 125778383, Ugt317A1, 105230805.
- D-Glucuronolactone <=> D-Glucarate. D-Glucuronolactone + NAD+ + 2 H2O <=> D-Glucarate + NADH + H+ (R02957, EC 1.2.1.3). Catalysed by aldehyde dehydrogenase (NAD+): 105224514, Aldh (105228363); aldehyde dehydrogenase family 7 member A1: Aldh7A1 (105232622).
- 2,5-Dioxopentanoate <=> 2-Oxoglutarate. 2,5-Dioxopentanoate + NADP+ + H2O <=> 2-Oxoglutarate + NADPH + H+ (R00264, EC 1.2.1.3). Catalysed by aldehyde dehydrogenase (NAD+): 105224514, Aldh.
